A KEGG organism pathway
Organism: Phocaeicola dorei HS1_L_1_B_010 (Prokaryotes > Bacteria > Bacteroidota > Phocaeicola)
Derived from the reference map by orthology, which does not show that the pathway is active here.

Reaction sequence 1:
Step 1: beta-D-Glucose 6-phosphate => D-Glucono-1,5-lactone 6-phosphate. beta-D-Glucose 6-phosphate + NADP+ <=> D-Glucono-1,5-lactone 6-phosphate + NADPH + H+ (R02736, EC 1.1.1.363, 1.1.1.49). Catalysed by glucose-6-phosphate 1-dehydrogenase: EL88_07370. Alternatively: beta-D-Glucose 6-phosphate + NAD+ <=> D-Glucono-1,5-lactone 6-phosphate + NADH + H+ (R10907, EC 1.1.1.363). Catalysed by glucose-6-phosphate 1-dehydrogenase: EL88_07370.
Step 2: D-Glucono-1,5-lactone 6-phosphate => 6-Phospho-D-gluconate. D-Glucono-1,5-lactone 6-phosphate + H2O <=> 6-Phospho-D-gluconate (R02035, EC 3.1.1.31). Catalysed by 6-phosphogluconolactonase: EL88_07375; 6-phosphogluconolactonase: EL88_19675.
Step 3: 6-Phospho-D-gluconate => D-Ribulose 5-phosphate. 6-Phospho-D-gluconate + NADP+ <=> D-Ribulose 5-phosphate + CO2 + NADPH + H+ (R01528, EC 1.1.1.44). Catalysed by 6-phosphogluconate dehydrogenase: EL88_07365. Alternatively: 6-Phospho-D-gluconate + NAD+ <=> D-Ribulose 5-phosphate + CO2 + NADH + H+ (R10221, EC 1.1.1.343). Catalysed by 6-phosphogluconate dehydrogenase: EL88_07365.
Step 4: D-Ribulose 5-phosphate <=> D-Xylulose 5-phosphate (R01529, EC 5.1.3.1). Catalysed by ribulose-phosphate 3-epimerase: EL88_16065.
Step 5: From the product of step 3: D-Ribulose 5-phosphate <=> D-Ribose 5-phosphate. D-Ribose 5-phosphate <=> D-Ribulose 5-phosphate (R01056, EC 5.3.1.6). Catalysed by ribose 5-phosphate isomerase B: EL88_04640.
Step 6: D-Ribose 5-phosphate + D-Xylulose 5-phosphate <=> Sedoheptulose 7-phosphate + D-Glyceraldehyde 3-phosphate. Sedoheptulose 7-phosphate + D-Glyceraldehyde 3-phosphate <=> D-Ribose 5-phosphate + D-Xylulose 5-phosphate (R01641, EC 2.2.1.1). Catalysed by transketolase: EL88_04645, EL88_21230, EL88_21235.
Step 7: Sedoheptulose 7-phosphate + D-Glyceraldehyde 3-phosphate <=> D-Erythrose 4-phosphate + D-Fructose 6-phosphate (R08575, EC 2.2.1.2). Catalysed by transaldolase: EL88_10015.
Step 8: D-Erythrose 4-phosphate + D-Xylulose 5-phosphate <=> D-Fructose 6-phosphate + D-Glyceraldehyde 3-phosphate. D-Fructose 6-phosphate + D-Glyceraldehyde 3-phosphate <=> D-Erythrose 4-phosphate + D-Xylulose 5-phosphate (R01067, EC 2.2.1.1). Catalysed by transketolase: EL88_04645, EL88_21230, EL88_21235.
Step 9: D-Fructose 6-phosphate <=> alpha-D-Glucose 6-phosphate. alpha-D-Glucose 6-phosphate <=> D-Fructose 6-phosphate (R13199, EC 5.3.1.9). Catalysed by glucose-6-phosphate isomerase: EL88_15440.
Step 10: alpha-D-Glucose 6-phosphate <=> beta-D-Glucose 6-phosphate (R02739, EC 5.3.1.9). Catalysed by glucose-6-phosphate isomerase: EL88_15440.

Reaction sequence 2 (genes listed for only part of it):
Step 1: D-Ribulose 5-phosphate + Formaldehyde <=> D-arabino-Hex-3-ulose 6-phosphate. Reaction R05338. No gene is listed for this step.
Step 2: D-arabino-Hex-3-ulose 6-phosphate <=> D-Fructose 6-phosphate. Reaction R05339. No gene is listed for this step.
Step 3: D-Fructose 6-phosphate => D-Fructose 1,6-bisphosphate. ATP + D-Fructose 6-phosphate <=> ADP + D-Fructose 1,6-bisphosphate (R00756, EC 2.7.1.11). Catalysed by 6-phosphofructokinase 1: EL88_02820, EL88_17420, EL88_17600; ATP-dependent phosphofructokinase / diphosphate-dependent phosphofructokinase: EL88_24350.
Step 4: D-Fructose 1,6-bisphosphate <=> D-Glyceraldehyde 3-phosphate. D-Fructose 1,6-bisphosphate <=> Glycerone phosphate + D-Glyceraldehyde 3-phosphate (R01068, EC 4.1.2.13). Catalysed by fructose-bisphosphate aldolase, class II: EL88_19935; fructose-bisphosphate aldolase, class I: EL88_02840, EL88_18555.

Further reactions:
- 2-Dehydro-3-deoxy-6-phospho-D-gluconate <=> D-Glyceraldehyde 3-phosphate + Pyruvate (R05605, EC 4.1.2.14). Catalysed by 2-dehydro-3-deoxyphosphogluconate aldolase / (4S)-4-hydroxy-2-oxoglutarate aldolase: EL88_08705.
- D-Ribose 5-phosphate <=> 5-Phospho-alpha-D-ribose 1-diphosphate. ATP + D-Ribose 5-phosphate <=> AMP + 5-Phospho-alpha-D-ribose 1-diphosphate (R01049, EC 2.7.6.1). Catalysed by ribose-phosphate pyrophosphokinase: EL88_10595.
- 2-Dehydro-3-deoxy-D-gluconate => 2-Dehydro-3-deoxy-6-phospho-D-gluconate. ATP + 2-Dehydro-3-deoxy-D-gluconate <=> ADP + 2-Dehydro-3-deoxy-6-phospho-D-gluconate (R01541, EC 2.7.1.45). Catalysed by 2-dehydro-3-deoxygluconokinase: EL88_08700, EL88_24090.
- D-Fructose 6-phosphate <=> D-Fructose 1,6-bisphosphate. Diphosphate + D-Fructose 6-phosphate <=> Orthophosphate + D-Fructose 1,6-bisphosphate (R00764, EC 2.7.1.90). Catalysed by diphosphate-dependent phosphofructokinase: EL88_04525; ATP-dependent phosphofructokinase / diphosphate-dependent phosphofructokinase: EL88_24350.
- D-Fructose 1,6-bisphosphate => D-Fructose 6-phosphate. D-Fructose 1,6-bisphosphate + H2O <=> D-Fructose 6-phosphate + Orthophosphate (R00762, EC 3.1.3.11). Catalysed by fructose-1,6-bisphosphatase III: EL88_07565.
- alpha-D-Glucose 6-phosphate <=> beta-D-Fructose 6-phosphate (R02740, EC 5.3.1.9). Catalysed by glucose-6-phosphate isomerase: EL88_15440.
- D-Ribose <=> D-Ribose 5-phosphate. ATP + D-Ribose <=> ADP + D-Ribose 5-phosphate (R01051, EC 2.7.1.15). Catalysed by ribokinase: EL88_00430.
- alpha-D-Ribose 1-phosphate <=> D-Ribose 5-phosphate (R01057, EC 5.4.2.2). Catalysed by phosphoglucomutase: EL88_11995.
- 2-Deoxy-D-ribose 5-phosphate <=> D-Glyceraldehyde 3-phosphate. 2-Deoxy-D-ribose 5-phosphate <=> D-Glyceraldehyde 3-phosphate + Acetaldehyde (R01066, EC 4.1.2.4). Catalysed by deoxyribose-phosphate aldolase: EL88_00605.
- Deoxyribose <=> 2-Deoxy-D-ribose 5-phosphate. 2-Deoxy-D-ribose 5-phosphate + ADP <=> Deoxyribose + ATP (R02750, EC 2.7.1.15). Catalysed by ribokinase: EL88_00430.

Name of this pathway: Pentose phosphate pathway - Phocaeicola dorei HS1_L_1_B_010
KEGG pathway bdo00030
Class: Metabolism > Carbohydrate metabolism

Modules complete in this genome:
- Pentose phosphate pathway (Pentose phosphate cycle) (M00004)
- PRPP biosynthesis, ribose-5P => PRPP (M00005)
- Pentose phosphate pathway, oxidative phase, glucose-6P => ribulose-5P (M00006)
- Pentose phosphate pathway, non-oxidative phase, fructose-6P => ribose-5P (M00007)
- Galacturonate degradation, bacteria, galacturonate => pyruvate + glyceraldehyde-3P (M00631)
